Mismatch repair - Candidatus Planktophila dulcis
KEGG pathway plak03430
Organism: Candidatus Planktophila dulcis (Prokaryotes > Bacteria > Actinomycetota > Planktophila)
Derived from the reference map by orthology, which does not show that the pathway is active here.
Class: Genetic Information Processing > Replication and repair

[Genes]
* A1s21155_00820: DNA helicase II / ATP-dependent DNA helicase PcrA [K03657; EC 5.6.2.4]
* A1s21155_00840: DNA helicase II / ATP-dependent DNA helicase PcrA [K03657; EC 5.6.2.4]
* A1s21155_05380: DNA helicase II / ATP-dependent DNA helicase PcrA [K03657; EC 5.6.2.4]
* A1s21155_00780: exodeoxyribonuclease VII large subunit [K03601; EC 3.1.11.6]
* A1s21155_00775: exodeoxyribonuclease VII small subunit [K03602; EC 3.1.11.6]
* A1s21155_06930: single-strand DNA-binding protein [K03111]
* A1s21155_02870: DNA polymerase III subunit alpha [K02337; EC 2.7.7.7]
* A1s21155_00010: DNA polymerase III subunit beta [K02338; EC 2.7.7.7]
* A1s21155_06485: DNA polymerase III subunit gamma/tau [K02343; EC 2.7.7.7]
* A1s21155_02075: DNA polymerase III subunit delta [K02340; EC 2.7.7.7]
* A1s21155_00120: DNA polymerase III subunit delta' [K02341; EC 2.7.7.7]
* A1s21155_03870: DNA polymerase III subunit epsilon [K02342; EC 2.7.7.7]
* A1s21155_02035: DNA ligase (NAD+) [K01972; EC 6.5.1.2]
